# Pyruvate metabolism - Cellulosimicrobium protaetiae
KEGG pathway cprt00620
Organism: Cellulosimicrobium protaetiae (Prokaryotes > Bacteria > Actinomycetota > Cellulosimicrobium)
Derived from the reference map by orthology, which does not show that the pathway is active here.
Class: Metabolism > Carbohydrate metabolism

Pyruvate oxidation, pyruvate => acetyl-CoA (module M00307, complete in this genome):
1. Pyruvate + Thiamin diphosphate => 2-(alpha-Hydroxyethyl)thiamine diphosphate. Pyruvate + Thiamin diphosphate <=> 2-(alpha-Hydroxyethyl)thiamine diphosphate + CO2 (R00014, EC 1.2.4.1). Catalysed by pyruvate dehydrogenase E1 component: aceE (FIC82_010020).
2. 2-(alpha-Hydroxyethyl)thiamine diphosphate + Enzyme N6-(lipoyl)lysine <=> [Dihydrolipoyllysine-residue acetyltransferase] S-acetyldihydrolipoyllysine + Thiamin diphosphate (R03270, EC 1.2.4.1). Catalysed by pyruvate dehydrogenase E1 component: aceE.
3. [Dihydrolipoyllysine-residue acetyltransferase] S-acetyldihydrolipoyllysine <=> Acetyl-CoA + Enzyme N6-(dihydrolipoyl)lysine. Acetyl-CoA + Enzyme N6-(dihydrolipoyl)lysine <=> CoA + [Dihydrolipoyllysine-residue acetyltransferase] S-acetyldihydrolipoyllysine (R02569, EC 2.3.1.12). Catalysed by pyruvate dehydrogenase E2 component (dihydrolipoyllysine-residue acetyltransferase): sucB (FIC82_010295).
- Alternative to steps 1-3: Pyruvate => Acetyl-CoA. Pyruvate + CoA + NAD+ <=> Acetyl-CoA + CO2 + NADH + H+ (R00209, EC 1.2.1.104). Catalysed by pyruvate dehydrogenase E1 component: aceE; dihydrolipoyl dehydrogenase: lpdA (FIC82_009090), lpdA (FIC82_010300); pyruvate dehydrogenase E2 component (dihydrolipoyllysine-residue acetyltransferase): sucB.
4. Enzyme N6-(dihydrolipoyl)lysine <=> Enzyme N6-(lipoyl)lysine. Enzyme N6-(dihydrolipoyl)lysine + NAD+ <=> Enzyme N6-(lipoyl)lysine + NADH + H+ (R07618, EC 1.8.1.4). Catalysed by dihydrolipoyl dehydrogenase: lpdA.

Phosphate acetyltransferase-acetate kinase pathway, acetyl-CoA => acetate (module M00579, complete in this genome):
1. Acetyl-CoA <=> Acetyl phosphate. Acetyl-CoA + Orthophosphate <=> CoA + Acetyl phosphate (R00230, EC 2.3.1.8). Catalysed by phosphate acetyltransferase: pta (FIC82_016360).
2. Acetyl phosphate <=> Acetate. ATP + Acetate <=> ADP + Acetyl phosphate (R00315, EC 2.7.2.1). Catalysed by acetate kinase: FIC82_016365.

CAM (Crassulacean acid metabolism), dark (module M00168, complete in this genome):
1. Phosphoenolpyruvate + CO2 => Oxaloacetate. Orthophosphate + Oxaloacetate <=> H2O + Phosphoenolpyruvate + CO2 (R00345, EC 4.1.1.31). Catalysed by phosphoenolpyruvate carboxylase: FIC82_010150.
2. Oxaloacetate <=> (S)-Malate. (S)-Malate + NAD+ <=> Oxaloacetate + NADH + H+ (R00342, EC 1.1.1.37). Catalysed by malate dehydrogenase: FIC82_016085.

Further reactions:
- Pyruvate <=> Phosphoenolpyruvate. ATP + Pyruvate + Orthophosphate <=> AMP + Phosphoenolpyruvate + Diphosphate (R00206, EC 2.7.9.1). Catalysed by pyruvate, orthophosphate dikinase: FIC82_019825.
- Phosphoenolpyruvate => Pyruvate. ATP + Pyruvate <=> ADP + Phosphoenolpyruvate (R00200, EC 2.7.1.40). Catalysed by pyruvate kinase: pyk (FIC82_011205).
- Acetyl phosphate => Acetate. Acetyl phosphate + H2O <=> Acetate + Orthophosphate (R00317, EC 3.6.1.7). Catalysed by acylphosphatase: FIC82_015765.
- Acetyl-CoA + Formate <=> Pyruvate. Acetyl-CoA + Formate <=> CoA + Pyruvate (R00212, EC 2.3.1.54). Catalysed by formate C-acetyltransferase: pflB (FIC82_012755).
- Acetate <=> Acetyl adenylate. ATP + Acetate <=> Diphosphate + Acetyl adenylate (R00316, EC 6.2.1.1). Catalysed by acetyl-CoA synthetase: acs (FIC82_018310).
- Acetyl adenylate <=> Acetyl-CoA. Acetyl adenylate + CoA <=> AMP + Acetyl-CoA (R00236, EC 6.2.1.1). Catalysed by acetyl-CoA synthetase: acs.
- Acetyl-CoA => Acetoacetyl-CoA. 2 Acetyl-CoA <=> CoA + Acetoacetyl-CoA (R00238, EC 2.3.1.9). Catalysed by acetyl-CoA C-acetyltransferase: FIC82_014450, FIC82_015430, FIC82_018875, FIC82_004985.
- Acetyl-CoA => (S)-Malate. (S)-Malate + CoA <=> Acetyl-CoA + H2O + Glyoxylate (R00472, EC 2.3.3.9). Catalysed by malate synthase: aceB (FIC82_015460), aceB (FIC82_008700).
- (S)-Malate <=> Pyruvate. (S)-Malate + NAD+ <=> Pyruvate + CO2 + NADH + H+ (R00214, EC 1.1.1.38). Catalysed by malate dehydrogenase (oxaloacetate-decarboxylating): FIC82_018290, FIC82_008695.
- Pyruvate => Oxaloacetate. ATP + Pyruvate + HCO3- <=> ADP + Orthophosphate + Oxaloacetate (R00344, EC 6.4.1.1). Catalysed by pyruvate carboxylase: FIC82_012065.
- Pyruvate => Acetate. Pyruvate + Ubiquinone + H2O <=> Acetate + Ubiquinol + CO2 (R03145, EC 1.2.5.1). Catalysed by pyruvate dehydrogenase (quinone): FIC82_019705.
- Acetyl-CoA => Malonyl-CoA. ATP + Acetyl-CoA + HCO3- <=> ADP + Orthophosphate + Malonyl-CoA (R00742, EC 6.4.1.2). Catalysed by acetyl-CoA/propionyl-CoA/long-chain acyl-CoA carboxylase, biotin carboxylase, biotin carboxyl carrier protein: FIC82_014865.
- Acetyl-CoA => alpha-Isopropylmalate. alpha-Isopropylmalate + CoA <=> Acetyl-CoA + 3-Methyl-2-oxobutanoic acid + H2O (R01213, EC 2.3.3.13). Catalysed by 2-isopropylmalate synthase: FIC82_008855, leuA (FIC82_009785).
- (R)-Lactate => Pyruvate. (R)-Lactate + Acceptor <=> Pyruvate + Reduced acceptor (R00297, EC 1.1.99.6). Catalysed by D-lactate dehydrogenase: FIC82_002720.
- Phosphoenolpyruvate => Pyruvate. Nucleoside triphosphate + Pyruvate <=> NDP + Phosphoenolpyruvate (R02320, EC 2.7.1.40). Catalysed by pyruvate kinase: pyk.
- Oxaloacetate <=> Phosphoenolpyruvate. GTP + Oxaloacetate <=> GDP + Phosphoenolpyruvate + CO2 (R00431, EC 4.1.1.32). Catalysed by phosphoenolpyruvate carboxykinase (GTP): FIC82_017515.
- Oxaloacetate <=> Phosphoenolpyruvate. ITP + Oxaloacetate <=> IDP + Phosphoenolpyruvate + CO2 (R00726, EC 4.1.1.32). Catalysed by phosphoenolpyruvate carboxykinase (GTP): FIC82_017515.
- (S)-Malate <=> Fumarate. (S)-Malate <=> Fumarate + H2O (R01082, EC 4.2.1.2). Catalysed by fumarate hydratase, class II: FIC82_015325.
- Fumarate => Succinate. Quinone + Succinate <=> Hydroquinone + Fumarate (R02164, EC 1.3.5.1). Catalysed by succinate dehydrogenase flavoprotein subunit: FIC82_019670; succinate dehydrogenase iron-sulfur subunit: FIC82_019665.
- (S)-Malate <=> Oxaloacetate. (S)-Malate + FAD <=> Oxaloacetate + FADH2 (R01257, EC 1.1.5.4). Catalysed by malate dehydrogenase (quinone): mqo (FIC82_009470).
- (S)-Lactate <=> Pyruvate. (S)-Lactate + NAD+ <=> Pyruvate + NADH + H+ (R00703, EC 1.1.1.27). Catalysed by L-lactate dehydrogenase: FIC82_013505.
- Acetaldehyde <=> Acetyl-CoA. Acetaldehyde + CoA + NAD+ <=> Acetyl-CoA + NADH + H+ (R00228, EC 1.2.1.10). Catalysed by acetaldehyde dehydrogenase / alcohol dehydrogenase: adhE (FIC82_008490).
- Acetaldehyde <=> Acetate. Acetaldehyde + NAD+ + H2O <=> Acetate + NADH + H+ (R00710, EC 1.2.1.3). Catalysed by aldehyde dehydrogenase (NAD+): FIC82_014995.
- Acetaldehyde <=> Acetate. Acetaldehyde + NADP+ + H2O <=> Acetate + NADPH + H+ (R00711, EC 1.2.1.-). Catalysed by aldehyde dehydrogenase: FIC82_015595.
- Ethanol <=> Acetaldehyde. Ethanol + NAD+ <=> Acetaldehyde + NADH + H+ (R00754, EC 1.1.1.1). Catalysed by acetaldehyde dehydrogenase / alcohol dehydrogenase: adhE; alcohol dehydrogenase, propanol-preferring: adhP (FIC82_013270).
- (R)-S-Lactoylglutathione => (R)-Lactate. (R)-S-Lactoylglutathione + H2O <=> Glutathione + (R)-Lactate (R01736, EC 3.1.2.6). Catalysed by hydroxyacylglutathione hydrolase: FIC82_012405.

Modules complete in this genome:
- Phosphate acetyltransferase-acetate kinase pathway, acetyl-CoA => acetate (M00579)
- CAM (Crassulacean acid metabolism), dark (M00168)
- Pyruvate oxidation, pyruvate => acetyl-CoA (M00307)
